A KEGG organism pathway
Organism: Mizuhopecten yessoensis (Yesso scallop) (Eukaryotes > Animals > other Protostomes > Mollusks)
Projected from a reference pathway through KEGG orthologs, so not all of it need apply to this organism.

Interactions and regulation (reference wiring, genes placed by orthology)
  110446287 [iscS] activates 110457722 [TST]/110447658 [TST].
  110457722 [TST]/110447658 [TST] activates 110462807 [MOCS3].
  110447700 [CTU1] activates 110443724 [CTU2].
  110446287 [iscS] activates 110462807 [MOCS3].
  110451575 [URM1] activates 110462807 [MOCS3].
  110454976 [MOCS2B] binds 110462807 [MOCS3].

Genes
  110446287: cysteine desulfurase, mitochondrial-like [K04487; EC 2.8.1.7]
  110457722: thiosulfate sulfurtransferase-like [K01011; EC 2.8.1.1, 2.8.1.2]
  110447658: 3-mercaptopyruvate sulfurtransferase-like [K01011; EC 2.8.1.1, 2.8.1.2]
  110451575: ubiquitin-related modifier 1-like [K12161]
  110462807: adenylyltransferase and sulfurtransferase MOCS3-like [K11996; EC 2.7.7.80, 2.8.1.11]
  110447700: cytoplasmic tRNA 2-thiolation protein 1-like [K14168; EC 2.7.7.-]
  110443724: cytoplasmic tRNA 2-thiolation protein 2-A-like [K14169]
  110454976: molybdopterin synthase catalytic subunit-like [K03635; EC 2.8.1.12]

Name of this pathway: Sulfur relay system - Mizuhopecten yessoensis (Yesso scallop)
KEGG pathway myi04122
Class: Genetic Information Processing > Folding, sorting and degradation
